[NiFe] hydrogenase maturation in Richelia intracellularis HH01

Class: Protein modification. Proteins placed by automatic annotation (unreviewed entries).

Member. Genes: RINTHH_20130 (M1X1G6)
  C-terminal L-cysteinyl-[HypE protein] + carbamoyl phosphate + ATP + H2O = C-terminal S-carboxamide-L-cysteinyl-[HypE protein] + AMP + phosphate + diphosphate + H(+) [RHEA:55636]
